A KEGG organism pathway
Organism: Geobacter metallireducens (Prokaryotes > Bacteria > Thermodesulfobacteriota > Geobacter)
The steps and any description are KEGG's general ones. This genome's genes are matched to them by orthology.

## Reaction sequence 1
1) beta-D-Glucose 6-phosphate => D-Glucono-1,5-lactone 6-phosphate. beta-D-Glucose 6-phosphate + NADP+ <=> D-Glucono-1,5-lactone 6-phosphate + NADPH + H+ (R02736, EC 1.1.1.363, 1.1.1.49). Catalysed by glucose-6-phosphate 1-dehydrogenase: zwf (Gmet_2619). Alternatively: beta-D-Glucose 6-phosphate + NAD+ <=> D-Glucono-1,5-lactone 6-phosphate + NADH + H+ (R10907, EC 1.1.1.363). Catalysed by glucose-6-phosphate 1-dehydrogenase: zwf.
2) D-Glucono-1,5-lactone 6-phosphate => 6-Phospho-D-gluconate. D-Glucono-1,5-lactone 6-phosphate + H2O <=> 6-Phospho-D-gluconate (R02035, EC 3.1.1.31). Catalysed by 6-phosphogluconolactonase: pgl (Gmet_2618).
3) 6-Phospho-D-gluconate => D-Ribulose 5-phosphate. 6-Phospho-D-gluconate + NADP+ <=> D-Ribulose 5-phosphate + CO2 + NADPH + H+ (R01528, EC 1.1.1.44). Catalysed by 6-phosphogluconate dehydrogenase: gnd (Gmet_2620). Alternatively: 6-Phospho-D-gluconate + NAD+ <=> D-Ribulose 5-phosphate + CO2 + NADH + H+ (R10221, EC 1.1.1.343). Catalysed by 6-phosphogluconate dehydrogenase: gnd.
4) D-Ribulose 5-phosphate <=> D-Xylulose 5-phosphate (R01529, EC 5.1.3.1). Catalysed by ribulose-phosphate 3-epimerase: rpe (Gmet_0067).
5) From the product of step 3: D-Ribulose 5-phosphate <=> D-Ribose 5-phosphate. D-Ribose 5-phosphate <=> D-Ribulose 5-phosphate (R01056, EC 5.3.1.6). Catalysed by ribose 5-phosphate isomerase B: rpiB-1 (Gmet_1604), rpiB-2 (Gmet_2621).
6) D-Ribose 5-phosphate + D-Xylulose 5-phosphate <=> Sedoheptulose 7-phosphate + D-Glyceraldehyde 3-phosphate. Sedoheptulose 7-phosphate + D-Glyceraldehyde 3-phosphate <=> D-Ribose 5-phosphate + D-Xylulose 5-phosphate (R01641, EC 2.2.1.1). Catalysed by transketolase: tkt (Gmet_0178), tklA (Gmet_0551), tklB (Gmet_0552).
7) Sedoheptulose 7-phosphate + D-Glyceraldehyde 3-phosphate <=> D-Erythrose 4-phosphate + D-Fructose 6-phosphate (R08575, EC 2.2.1.2). Catalysed by transaldolase: Gmet_0497.
8) D-Erythrose 4-phosphate + D-Xylulose 5-phosphate <=> D-Fructose 6-phosphate + D-Glyceraldehyde 3-phosphate. D-Fructose 6-phosphate + D-Glyceraldehyde 3-phosphate <=> D-Erythrose 4-phosphate + D-Xylulose 5-phosphate (R01067, EC 2.2.1.1). Catalysed by transketolase: tkt, tklA, tklB.
9) D-Fructose 6-phosphate <=> alpha-D-Glucose 6-phosphate. alpha-D-Glucose 6-phosphate <=> D-Fructose 6-phosphate (R13199, EC 5.3.1.9). Catalysed by glucose-6-phosphate isomerase: pgi (Gmet_2458).
10) alpha-D-Glucose 6-phosphate <=> beta-D-Glucose 6-phosphate (R02739, EC 5.3.1.9). Catalysed by glucose-6-phosphate isomerase: pgi.

## Reaction sequence 2 (genes listed for only part of it)
1) D-Ribulose 5-phosphate + Formaldehyde <=> D-arabino-Hex-3-ulose 6-phosphate. Reaction R05338. No gene is listed for this step.
2) D-arabino-Hex-3-ulose 6-phosphate <=> D-Fructose 6-phosphate. Reaction R05339. No gene is listed for this step.
3) D-Fructose 6-phosphate => D-Fructose 1,6-bisphosphate. ATP + D-Fructose 6-phosphate <=> ADP + D-Fructose 1,6-bisphosphate (R00756, EC 2.7.1.11). Catalysed by 6-phosphofructokinase 1: pfk-2 (Gmet_0938); ATP-dependent phosphofructokinase / diphosphate-dependent phosphofructokinase: pfk-1 (Gmet_1640).
4) D-Fructose 1,6-bisphosphate <=> D-Glyceraldehyde 3-phosphate. D-Fructose 1,6-bisphosphate <=> Glycerone phosphate + D-Glyceraldehyde 3-phosphate (R01068, EC 4.1.2.13). Catalysed by fructose-bisphosphate aldolase, class II: Gmet_1761, Gmet_2383.

## Further reactions
D-Ribose 5-phosphate <=> 5-Phospho-alpha-D-ribose 1-diphosphate. ATP + D-Ribose 5-phosphate <=> AMP + 5-Phospho-alpha-D-ribose 1-diphosphate (R01049, EC 2.7.6.1). Catalysed by ribose-phosphate pyrophosphokinase: prsA (Gmet_2848).
D-Glyceraldehyde => D-Glycerate. D-Glyceraldehyde + H2O + Oxidized ferredoxin <=> D-Glycerate + H+ + Reduced ferredoxin (R08571, EC 1.2.7.5). Catalysed by aldehyde:ferredoxin oxidoreductase: aorA (Gmet_1045), bamB-2 (Gmet_1802), Gmet_2289.
D-Glyceraldehyde 3-phosphate => 3-Phospho-D-glycerate. D-Glyceraldehyde 3-phosphate + NADP+ + H2O <=> 3-Phospho-D-glycerate + NADPH + H+ (R01058, EC 1.2.1.9). Catalysed by glyceraldehyde-3-phosphate dehydrogenase (NADP+): Gmet_0789.
D-Fructose 6-phosphate <=> D-Fructose 1,6-bisphosphate. Diphosphate + D-Fructose 6-phosphate <=> Orthophosphate + D-Fructose 1,6-bisphosphate (R00764, EC 2.7.1.90). Catalysed by ATP-dependent phosphofructokinase / diphosphate-dependent phosphofructokinase: pfk-1.
D-Fructose 1,6-bisphosphate => D-Fructose 6-phosphate. D-Fructose 1,6-bisphosphate + H2O <=> D-Fructose 6-phosphate + Orthophosphate (R00762, EC 3.1.3.11). Catalysed by fructose-1,6-bisphosphatase I: fbp (Gmet_1921).
alpha-D-Glucose 6-phosphate <=> beta-D-Fructose 6-phosphate (R02740, EC 5.3.1.9). Catalysed by glucose-6-phosphate isomerase: pgi.
beta-D-Glucose <=> D-Glucono-1,5-lactone. beta-D-Glucose + NAD+ <=> D-Glucono-1,5-lactone + NADH + H+ (R01520, EC 1.1.1.47). Catalysed by glucose 1-dehydrogenase: Gmet_2236.
beta-D-Glucose <=> D-Glucono-1,5-lactone. beta-D-Glucose + NADP+ <=> D-Glucono-1,5-lactone + NADPH + H+ (R01521, EC 1.1.1.47). Catalysed by glucose 1-dehydrogenase: Gmet_2236.

This pathway is Pentose phosphate pathway - Geobacter metallireducens.
KEGG pathway gme00030
Class: Metabolism > Carbohydrate metabolism

The pentose phosphate pathway is a process of glucose turnover that produces NADPH as reducing equivalents and pentoses as essential parts of nucleotides. There are two different phases in the pathway. One is irreversible oxidative phase in which glucose-6P is converted to ribulose-5P by oxidative decarboxylation, and NADPH is generated. The other is reversible non-oxidative phase in which phosphorylated sugars are interconverted to generate xylulose-5P, ribulose-5P, and ribose-5P. Phosphoribosyl pyrophosphate (PRPP) formed from ribose-5P is an activated compound used in the biosynthesis of histidine and purine/pyrimidine nucleotides. This pathway map also shows the Entner-Doudoroff pathway where 6-P-gluconate is dehydrated and then cleaved into pyruvate and glyceraldehyde-3P.

## Modules complete in this genome
Pentose phosphate pathway (Pentose phosphate cycle) (M00004)
PRPP biosynthesis, ribose-5P => PRPP (M00005)
Pentose phosphate pathway, oxidative phase, glucose-6P => ribulose-5P (M00006)
Pentose phosphate pathway, non-oxidative phase, fructose-6P => ribose-5P (M00007)
